Organism: Candidatus Entotheonella gemina. Proteins placed by automatic annotation (unreviewed entries).

Member: tRNA (guanine(46)-N(7))-methyltransferase (EC 2.1.1.33). Genes: trmB (ETSY2_37355, W4LTQ5)
  guanosine(46) in tRNA + S-adenosyl-L-methionine = N(7)-methylguanosine(46) in tRNA + S-adenosyl-L-homocysteine [RHEA:42708]

Pathway: N(7)-methylguanine-tRNA biosynthesis (trna modification) in Candidatus Entotheonella gemina.
